Pathway: Cationic antimicrobial peptide (CAMP) resistance - Ruminococcus bovis
KEGG pathway ruj01503
Organism: Ruminococcus bovis (Prokaryotes > Bacteria > Clostridia > Ruminococcus)
The steps and any description are KEGG's general ones. This genome's genes are matched to them by orthology.
Class: Human Diseases > Drug resistance: antimicrobial

## Genes
- E5Z56_03910: N-acetylmuramoyl-L-alanine amidase [K01448; EC 3.5.1.28]
- E5Z56_10520: cell wall hydrolase [K01448; EC 3.5.1.28]
- E5Z56_02500: N-acetylmuramoyl-L-alanine amidase [K01448; EC 3.5.1.28]
- E5Z56_04000: trypsin-like serine protease [K04771; EC 3.4.21.107]
- E5Z56_01390: PDZ domain-containing protein [K04771; EC 3.4.21.107]
- E5Z56_02255: peptidylprolyl isomerase [K03767; EC 5.2.1.8]
